Ligand: C1QTNF8
Organism: Sus scrofa

Receptors in cell-cell communication lists:
- RXFP1: listed by ConnectomeDB2025; inferred from the human pair; PMID 24014093